Wybutosine-tRNA(Phe) biosynthesis in Odontophorus gujanensis

Class: tRNA modification. Proteins placed by automatic annotation (unreviewed entries).

Member: tRNA(Phe) 7-[(3-amino-3-carboxypropyl)-4-demethylwyosine(37)-N(4)]-methyltransferase (EC 2.1.1.282). Genes: Tyw3 (ODOGUJ_R00717, A0A7K9YUL1)
  4-demethyl-7-[(3S)-3-amino-3-carboxypropyl]wyosine(37) in tRNA(Phe) + S-adenosyl-L-methionine = 7-[(3S)-3-amino-3-carboxypropyl]wyosine(37) in tRNA(Phe) + S-adenosyl-L-homocysteine + H(+) [RHEA:36635]
Member: tRNA(Phe) [7-(3-amino-3-carboxypropyl)wyosine(37)-O]-methyltransferase (EC 2.1.1.290); tRNA(Phe) {7-[3-amino-3-(methoxycarbonyl)propyl]wyosine(37)-N}-methoxycarbonyltransferase (EC 2.3.1.231). Genes: Lcmt2 (ODOGUJ_R08684, A0A7K9YN31)
  7-[(3S)-3-amino-3-carboxypropyl]wyosine(37) in tRNA(Phe) + S-adenosyl-L-methionine = 7-[(3S)-(3-amino-3-methoxycarbonyl)propyl]wyosine(37) in tRNA(Phe) + S-adenosyl-L-homocysteine [RHEA:36903]
  7-[(3S)-(3-amino-3-methoxycarbonyl)propyl]wyosine(37) in tRNA(Phe) + S-adenosyl-L-methionine + CO2 = wybutosine(37) in tRNA(Phe) + S-adenosyl-L-homocysteine + 2 H(+) [RHEA:37119]
